# Sphingolipid metabolism - Pelodictyon phaeoclathratiforme
KEGG pathway pph00600
Organism: Pelodictyon phaeoclathratiforme (Prokaryotes > Bacteria > Chlorobiota > Pelodictyon)
Projected from a reference pathway through KEGG orthologs, so not all of it need apply to this organism.
Class: Metabolism > Lipid metabolism

## Reactions
Palmitoyl-CoA => 3-Dehydrosphinganine. Palmitoyl-CoA + L-Serine <=> 3-Dehydrosphinganine + CoA + CO2 (R01281, EC 2.3.1.50). Catalysed by serine palmitoyltransferase: Ppha_2579.
3-Dehydrosphinganine => Oxidized ceramide. 3-Dehydrosphinganine + Acyl-CoA <=> Oxidized ceramide + CoA (R13552, EC 2.3.1.-). Catalysed by bacterial ceramide synthase: Ppha_1518.
Oxidized ceramide <=> Dihydroceramide (R13564, EC 1.-.-.-). Catalysed by ceramide reductase: Ppha_2578.
